Menaquinone biosynthesis in Caballeronia novacaledonica

Class: Quinol/quinone metabolism. Proteins placed by automatic annotation (unreviewed entries).

Sub-pathway: menaquinol from 1,4-dihydroxy-2-naphthoate
Step 2 of 2: demethylmenaquinone methyltransferase (EC 2.1.1.163); 2-methoxy-6-polyprenyl-1,4-benzoquinol methylase (EC 2.1.1.201). Genes: ubiE (NOV72_02409, A0A2U3I4T9)
  a 2-demethylmenaquinol + S-adenosyl-L-methionine = a menaquinol + S-adenosyl-L-homocysteine + H(+) [RHEA:42640]
  a 2-methoxy-6-(all-trans-polyprenyl)benzene-1,4-diol + S-adenosyl-L-methionine = a 5-methoxy-2-methyl-3-(all-trans-polyprenyl)benzene-1,4-diol + S-adenosyl-L-homocysteine + H(+) [RHEA:28286]

Not placed at a step:
Member: 1,4-dihydroxy-2-naphthoyl-CoA synthase (EC 4.1.3.36). Genes: menB (NOV72_00067, A0A2U3HY91)
  2-succinylbenzoyl-CoA + H(+) = 1,4-dihydroxy-2-naphthoyl-CoA + H2O [RHEA:26562]
